Organism: Prevotella amnii DNF00058. Proteins placed by automatic annotation (unreviewed entries).

Sub-pathway: UMP from uridine
Step 1 of 1: uridine/cytidine kinase (EC 2.7.1.48). Genes: udk (HMPREF9302_06140, A0A096AYF0)
  uridine + ATP = UMP + ADP + H(+) [RHEA:16825]
  cytidine + ATP = CMP + ADP + H(+) [RHEA:24674]

Pathway: UMP biosynthesis via salvage pathway (pyrimidine metabolism) in Prevotella amnii DNF00058.
